Autophagy

Organism: Plasmodium falciparum
Source: Reactome R-PFA-9612973; GO: autophagy (GO:0006914)

Inferred computationally, by protein orthology, from the curated human pathway; names of forms and residue numbers follow that pathway's proteins.

References, PMID: 24296784, 23725295

Contains the pathways:
- Macroautophagy

Members (sub-pathways included) (24): ATG3, ATG8, MAL7P1.162, O97241, PF3D7_0107000.1, PF3D7_0112200, PF3D7_0627500, PF3D7_0729800, PF3D7_0905700.1, PF3D7_0906400, PF3D7_1008000, PF3D7_1020300, PF3D7_1126100, PF3D7_1211800, PF3D7_1229100, PF3D7_1313000, PF3D7_1357300, PF3D7_1417300, PF3D7_1446600, PF3D7_1470000, PF3D7_1472200, Q8I3J4, Q8I5R9, Q8ID50